A KEGG organism pathway
Organism: Aureispira anguillae (Prokaryotes > Bacteria > Bacteroidota > Aureispira)
Genes are placed on KEGG's reference pathway by orthology. The organism may not use every step.
Only part of this genome's gene assignments is listed here.

Reactions:
  Acetyl phosphate <=> Acetate. ATP + Acetate <=> ADP + Acetyl phosphate (R00315, EC 2.7.2.1). Catalysed by acetate kinase: AsAng_0007820.
  2-Oxoglutarate + Taurine => L-Glutamate + Sulfoacetaldehyde. Taurine + 2-Oxoglutarate <=> Sulfoacetaldehyde + L-Glutamate (R01684, EC 2.6.1.55). Catalysed by taurine---2-oxoglutarate transaminase: AsAng_0061550.
  Taurine => 5-L-Glutamyl-taurine. (5-L-Glutamyl)-peptide + Taurine <=> Peptide + 5-L-Glutamyl-taurine (R01687, EC 2.3.2.2). Catalysed by gamma-glutamyltranspeptidase / glutathione hydrolase: AsAng_0021260, AsAng_0050640.
  L-Alanine <=> Pyruvate. L-Alanine + NAD+ + H2O <=> Pyruvate + Ammonia + NADH + H+ (R00396, EC 1.4.1.1). Catalysed by alanine dehydrogenase: AsAng_0033400.

This pathway is Taurine and hypotaurine metabolism - Aureispira anguillae.
KEGG pathway aup00430
Class: Metabolism > Metabolism of other amino acids
